Pathway: Maturity onset diabetes of the young - Pongo abelii (Sumatran orangutan)
KEGG pathway pon04950
Organism: Pongo abelii (Sumatran orangutan) (Eukaryotes > Animals > Mammals > Primates)
Genes are placed on KEGG's reference pathway by orthology. The organism may not use every step.
Class: Human Diseases > Endocrine and metabolic disease

Interactions and regulation (reference wiring, genes placed by orthology):
HHEX acts indirectly on PDX1.
PDX1 induces expression of NR5A2.
MNX1 acts indirectly on PDX1.
ONECUT1 induces expression of PDX1.
ONECUT1 induces expression of HNF1B and NEUROG3.
NEUROG3 induces expression of NKX2-2, PAX6, PAX4 and NEUROD1.
NKX2-2 acts indirectly on NKX6-1.
HES1 inhibits NEUROG3.
FOXA2 induces expression of PDX1.
PDX1 induces expression of NKX6-1 and HNF4A.
HNF4A induces expression of PKLR and SLC2A2.
MAFA induces expression of PDX1.
PAX6 induces expression of PDX1, IAPP and GCK.
HNF1A induces expression of HNF4A, HNF4G and FOXA3.
NKX2-2 induces expression of GCK and IAPP.
NEUROD1 induces expression of GCK and IAPP.

Genes:
HES1 (100455979): transcription factor HES-1 [K06054]
HNF4A (100431478): hepatocyte nuclear factor 4-alpha [K07292]
SLC2A2 (100437366): solute carrier family 2, facilitated glucose transporter member 2 [K07593]
PDX1 (100453613): pancreas/duodenum homeobox protein 1 [K07594]
MAFA (112134627): transcription factor MAFA [K07595]
HHEX (100438299): homeobox protein HEX [K08024]
MNX1 (100435285): homeobox protein HB9 [K08025]
ONECUT1 (100448974): one cut domain, family member 1 (hepatocyte nuclear factor 6) [K08026]
NR5A2 (100442231): nuclear receptor subfamily 5 group A member 2 [K08027]
NEUROG3 (100461771): neurogenin 3 [K08028]
NKX2-2 (100432852): homeobox protein Nkx-2.2 [K08029]
NKX6-1 (100452932): homeobox protein Nkx-6.1 [K08030]
PAX6 (100441711): paired box protein 6 [K08031]
PAX4 (100439110): paired box protein 4 [K08032]
NEUROD1 (100445404): neurogenic differentiation factor 1 [K08033]
HNF1B (100171651): transcription factor 2, hepatocyte nuclear factor 1-beta [K08034]
FOXA2 (100437375): forkhead box protein A2, hepatocyte nuclear factor 3-beta [K08035]
HNF1A (100457009): transcription factor 1, hepatocyte nuclear factor 1-alpha [K08036]
HNF4G (100443528): hepatocyte nuclear factor 4-gamma [K08037]
FOXA3 (100434680): forkhead box protein A3, hepatocyte nuclear factor 3-gamma [K08038]
IAPP (100451507): islet amyloid polypeptide [K08039]
BHLHA15 (100938298): class A basic helix-loop-helix protein 15 [K08040]
PKLR (100435140): pyruvate kinase PKLR isoform X2 [K12406; EC 2.7.1.40]
GCK (100459152): hexokinase-4 isoform X1 [K12407; EC 2.7.1.2]
RFX6 (100454914): regulatory factor X 6 [K19521]
